# Virion - Lassa virus and SFTS virus - Biomphalaria glabrata (bloodfluke planorb)
KEGG pathway bgt03273
Organism: Biomphalaria glabrata (bloodfluke planorb) (Eukaryotes > Animals > other Protostomes > Mollusks)
Genes are placed on KEGG's reference pathway by orthology. The organism may not use every step.
Only part of this genome's gene assignments is listed here.
Class: Genetic Information Processing > Information processing in viruses

[Genes]
* 106053616: dystroglycan 1 [K06265]
* 106050756: transferrin receptor protein 1-like [K06503]
* 106071835: lysosome-associated membrane glycoprotein 2-like isoform X1 [K06528]
* 106062767: C-type lectin domain family 4 member E-like [K06563]
* 106069404: uncharacterized protein LOC106069404 [K06563]
* 106068683: myosin heavy chain, non-muscle-like isoform X1 [K10352]
* 106052219: protocadherin beta-18-like [K16498]
* 106052485: protocadherin-7-like [K16498]
* 106057916: protocadherin alpha-1-like [K16498]
* 106059212: protocadherin-11 X-linked-like [K16498]
* 106067329: protocadherin gamma-A10-like [K16498]
